Pathway: Histidine metabolism - Avibacterium paragallinarum
KEGG pathway apag00340
Organism: Avibacterium paragallinarum (Prokaryotes > Bacteria > other Gammaproteobacteria > Avibacterium)
The steps and any description are KEGG's general ones. This genome's genes are matched to them by orthology.
Class: Metabolism > Amino acid metabolism

Histidine biosynthesis, PRPP => histidine (module M00026, complete in this genome)
1. 5-Phospho-alpha-D-ribose 1-diphosphate <=> 1-(5-Phospho-D-ribosyl)-ATP. 1-(5-Phospho-D-ribosyl)-ATP + Diphosphate <=> ATP + 5-Phospho-alpha-D-ribose 1-diphosphate (R01071, EC 2.4.2.17). Catalysed by ATP phosphoribosyltransferase: EIA51_09225.
2. 1-(5-Phospho-D-ribosyl)-ATP => Phosphoribosyl-AMP. 1-(5-Phospho-D-ribosyl)-ATP + H2O <=> Phosphoribosyl-AMP + Diphosphate (R04035, EC 3.6.1.31). Catalysed by phosphoribosyl-AMP cyclohydrolase / phosphoribosyl-ATP pyrophosphohydrolase: EIA51_09280.
3. Phosphoribosyl-AMP => 5-(5-Phospho-D-ribosylaminoformimino)-1-(5-phosphoribosyl)-imidazole-4-carboxamide. Phosphoribosyl-AMP + H2O <=> 5-(5-Phospho-D-ribosylaminoformimino)-1-(5-phosphoribosyl)-imidazole-4-carboxamide (R04037, EC 3.5.4.19). Catalysed by phosphoribosyl-AMP cyclohydrolase / phosphoribosyl-ATP pyrophosphohydrolase: EIA51_09280.
4. 5-(5-Phospho-D-ribosylaminoformimino)-1-(5-phosphoribosyl)-imidazole-4-carboxamide <=> N-(5'-Phospho-D-1'-ribulosylformimino)-5-amino-1-(5''-phospho-D-ribosyl)-4-imidazolecarboxamide (R04640, EC 5.3.1.16). Catalysed by phosphoribosylformimino-5-aminoimidazole carboxamide ribotide isomerase: hisA (EIA51_09265).
5. N-(5'-Phospho-D-1'-ribulosylformimino)-5-amino-1-(5''-phospho-D-ribosyl)-4-imidazolecarboxamide => D-erythro-1-(Imidazol-4-yl)glycerol 3-phosphate. N-(5'-Phospho-D-1'-ribulosylformimino)-5-amino-1-(5''-phospho-D-ribosyl)-4-imidazolecarboxamide + L-Glutamine <=> D-erythro-1-(Imidazol-4-yl)glycerol 3-phosphate + 1-(5'-Phosphoribosyl)-5-amino-4-imidazolecarboxamide + L-Glutamate (R04558, EC 4.3.2.10). Catalysed by imidazole glycerol-phosphate synthase subunit HisF: hisF (EIA51_09270); imidazole glycerol-phosphate synthase subunit HisH: hisH (EIA51_09255).
6. D-erythro-1-(Imidazol-4-yl)glycerol 3-phosphate => 3-(Imidazol-4-yl)-2-oxopropyl phosphate. D-erythro-1-(Imidazol-4-yl)glycerol 3-phosphate <=> 3-(Imidazol-4-yl)-2-oxopropyl phosphate + H2O (R03457, EC 4.2.1.19). Catalysed by imidazoleglycerol-phosphate dehydratase / histidinol-phosphatase: hisB (EIA51_09245).
7. 3-(Imidazol-4-yl)-2-oxopropyl phosphate <=> L-Histidinol phosphate. L-Histidinol phosphate + 2-Oxoglutarate <=> 3-(Imidazol-4-yl)-2-oxopropyl phosphate + L-Glutamate (R03243, EC 2.6.1.9). Catalysed by histidinol-phosphate aminotransferase: EIA51_03815, EIA51_09240.
8. L-Histidinol phosphate => L-Histidinol. L-Histidinol phosphate + H2O <=> L-Histidinol + Orthophosphate (R03013, EC 3.1.3.15). Catalysed by imidazoleglycerol-phosphate dehydratase / histidinol-phosphatase: hisB.
9. L-Histidinol => L-Histidinal. L-Histidinol + NAD+ <=> L-Histidinal + NADH + H+ (R03012, EC 1.1.1.23). Catalysed by histidinol dehydrogenase: hisD (EIA51_09230).
10. L-Histidinal => L-Histidine. L-Histidinal + H2O + NAD+ <=> L-Histidine + NADH + H+ (R01163, EC 1.1.1.23). Catalysed by histidinol dehydrogenase: hisD.

Modules complete in this genome
  Histidine biosynthesis, PRPP => histidine (M00026)
